Organism: Dioscorea dumetorum
Source: MapMan bin assignment (PLAZA 5.0)

Genes assigned to this bin (2):
- DDU482G0073
- DDU012G0003

MapMan bin: Multi-process regulation > Programmed Cell Death (PCD) system > CPR5-CKI signalling pathway > regulatory nucleoporin (CPR5)
Identifier: 27.2.9.1
Parent bin: Multi-process regulation > Programmed Cell Death (PCD) system > CPR5-CKI signalling pathway
